Organism: Glycine max

Inferred computationally, by protein orthology, from the curated rice pathway; names of forms and residue numbers follow that pathway's proteins.

Steps:

1. umbelliferone+dimethylallyl-PP->demethylsuberosin+diphosphate
Inputs: umbelliferone + DMAPP
Outputs: demethylsuberosin + PPi
Location: cytosol
Catalysed by: Prenyltransferase, prenyltransferase activity (EC 2.5.1)
Where:
  DMAPP = prenyl diphosphate
  Prenyltransferase = any of Homologues of prenyltransferase (LOC_OS08G29910.1), Homologues of TRAF-type zinc finger family protein (LOC_OS12G08070.1), Homologues of prenyltransferase (LOC_OS03G09060.1)
  Homologues of prenyltransferase (LOC_OS08G29910.1) = any of GLYMA_09G272700, LOC100797753
  Homologues of TRAF-type zinc finger family protein (LOC_OS12G08070.1) = any of LOC100819268, LOC100799182, LOC100802183
  Homologues of prenyltransferase (LOC_OS03G09060.1) = any of LOC100790629, GLYMA_10G123800, GLYMA_16G064700, LOC100791902

Genes (9): GLYMA_09G272700, GLYMA_10G123800, GLYMA_16G064700, LOC100790629, LOC100791902, LOC100797753, LOC100799182, LOC100802183, LOC100819268

These steps make up the pathway: Linear furanocoumarin biosynthesis
Plant Reactome R-GMA-1119353; GO: coumarin biosynthetic process (GO:0009805)

Part of: Secondary metabolism